L-phenylalanine biosynthesis in Gordonia otitidis NBRC 100426

Class: Amino-acid biosynthesis. Proteins placed by automatic annotation (unreviewed entries).

Sub-pathway: phenylpyruvate from prephenate
Step 1 of 1: prephenate dehydratase (EC 4.2.1.51). Genes: pheA (GOOTI_187_00600, H5TR17)
  prephenate + H(+) = 3-phenylpyruvate + CO2 + H2O [RHEA:21648]
